Protoporphyrin-IX biosynthesis in Legionella oakridgensis ATCC 33761 = DSM 21215

Class: Porphyrin-containing compound metabolism. Proteins placed by automatic annotation (unreviewed entries).

Sub-pathway: 5-aminolevulinate from L-glutamyl-tRNA(Glu)
Step 1 of 2: glutamyl-tRNA reductase (EC 1.2.1.70). Genes: hemA (Loa_00817, W0B963)
  (S)-4-amino-5-oxopentanoate + tRNA(Glu) + NADP(+) = L-glutamyl-tRNA(Glu) + NADPH + H(+) [RHEA:12344]
Step 2 of 2: glutamate-1-semialdehyde 2,1-aminomutase (EC 5.4.3.8). Genes: hemL (Loa_01674, W0BEV6)
  (S)-4-amino-5-oxopentanoate = 5-aminolevulinate [RHEA:14265]

Sub-pathway: coproporphyrinogen-III from 5-aminolevulinate
Step 1 of 4: porphobilinogen synthase (EC 4.2.1.24). Genes: Loa_00966 (W0BD10)
  2 5-aminolevulinate = porphobilinogen + 2 H2O + H(+) [RHEA:24064]
Step 2 of 4: hydroxymethylbilane synthase (EC 2.5.1.61). Genes: hemC (Loa_00496, W0BBQ9)
  4 porphobilinogen + H2O = hydroxymethylbilane + 4 NH4(+) [RHEA:13185]
Step 3 of 4: uroporphyrinogen-III synthase (EC 4.2.1.75). Genes: Loa_00495 (W0BBI5)
  hydroxymethylbilane = uroporphyrinogen III + H2O [RHEA:18965]
Step 4 of 4: uroporphyrinogen decarboxylase (EC 4.1.1.37). Genes: hemE (Loa_02307, W0BHG9)
  uroporphyrinogen III + 4 H(+) = coproporphyrinogen III + 4 CO2 [RHEA:19865]

Sub-pathway: protoporphyrinogen-IX from coproporphyrinogen-III (O2 route)
Step 1 of 1: coproporphyrinogen oxidase (EC 1.3.3.3). Genes: hemF (Loa_01874, W0BFF7)
  coproporphyrinogen III + O2 + 2 H(+) = protoporphyrinogen IX + 2 CO2 + 2 H2O [RHEA:18257]

Sub-pathway: protoporphyrin-IX from protoporphyrinogen-IX
Step 1 of 1. Genes: Loa_01676 (W0B9K1)
  protoporphyrinogen IX + 3 A = protoporphyrin IX + 3 AH2 [RHEA:62000]
